Phosphatidylinositol phosphate biosynthesis in Geodermatophilus normandii

Class: Phospholipid metabolism. Proteins placed by automatic annotation (unreviewed entries).

Member. Genes: JD79_03792 (A0A317QLU7)
  1,2-di-(9Z-octadecenoyl)-sn-glycero-3-cytidine-5'-diphosphate + 1D-myo-inositol 3-phosphate = 1,2-di-(9Z-octadecenoyl)-sn-glycero-3-phospho-(1D-myo-inositol-3-phosphate) + CMP + H(+) [RHEA:61216]
  a CDP-1,2-diacyl-sn-glycerol + 1D-myo-inositol 3-phosphate = a 1,2-diacyl-sn-glycero-3-phospho-(1D-myo-inositol-3-phosphate) + CMP + H(+) [RHEA:60504]
